L-threonine biosynthesis in Corynebacterium cystitidis DSM 20524

Class: Amino-acid biosynthesis. Proteins placed by automatic annotation (unreviewed entries).

Sub-pathway: L-threonine from L-aspartate
Step 1 of 5: aspartate kinase (EC 2.7.2.4). Genes: SAMN05661109_01729 (A0A1H9U8S7)
  L-aspartate + ATP = 4-phospho-L-aspartate + ADP [RHEA:23776]
Step 2 of 5: aspartate-semialdehyde dehydrogenase (EC 1.2.1.11). Genes: asd (SAMN05661109_01730, A0A1H9U979)
  L-aspartate 4-semialdehyde + phosphate + NADP(+) = 4-phospho-L-aspartate + NADPH + H(+) [RHEA:24284]
Step 3 of 5: homoserine dehydrogenase (EC 1.1.1.3). Genes: SAMN05661109_01002 (A0A1H9S013)
  L-homoserine + NAD(+) = L-aspartate 4-semialdehyde + NADH + H(+) [RHEA:15757]
  L-homoserine + NADP(+) = L-aspartate 4-semialdehyde + NADPH + H(+) [RHEA:15761]
Step 4 of 5: homoserine kinase (EC 2.7.1.39). Genes: thrB (SAMN05661109_01003, A0A1H9S034)
  L-homoserine + ATP = O-phospho-L-homoserine + ADP + H(+) [RHEA:13985]
Step 5 of 5: threonine synthase (EC 4.2.3.1). Genes: SAMN05661109_02347 (A0A1H9VPV5)
  O-phospho-L-homoserine + H2O = L-threonine + phosphate [RHEA:10840]
